# Chloroalkane and chloroalkene degradation - Yersinia pestis CO92 (biovar Orientalis)
KEGG pathway ype00625
Organism: Yersinia pestis CO92 (biovar Orientalis) (Prokaryotes > Bacteria > Enterobacteria > Yersinia)
Projected from a reference pathway through KEGG orthologs, so not all of it need apply to this organism.
Class: Metabolism > Xenobiotics biodegradation and metabolism

[Reactions]
* trans-3-Chloro-2-propene-1-ol => trans-3-Chloroallyl aldehyde. trans-3-Chloro-2-propene-1-ol + NAD+ <=> trans-3-Chloroallyl aldehyde + NADH + H+ (R05233, EC 1.1.1.1). Catalysed by S-(hydroxymethyl)glutathione dehydrogenase / alcohol dehydrogenase: YPO1502; acetaldehyde dehydrogenase / alcohol dehydrogenase: adhE (YPO2180).
* cis-3-Chloro-2-propene-1-ol => cis-3-Chloroallyl aldehyde. cis-3-Chloro-2-propene-1-ol + NAD+ <=> cis-3-Chloroallyl aldehyde + NADH + H+ (R05234, EC 1.1.1.1). Catalysed by S-(hydroxymethyl)glutathione dehydrogenase / alcohol dehydrogenase: YPO1502; acetaldehyde dehydrogenase / alcohol dehydrogenase: adhE.

[Compounds on the reference map, across all species]
CO2; Acetyl-CoA; Glyoxylate; Formate; Formaldehyde; Acetaldehyde; Glycolate; Oxalate; 3-Oxopropanoate; CO; Ethylene glycol; Acetylene; Dichloromethane; Ethylene; Ethylene oxide; trans-1,3-Dichloropropene; cis-1,3-Dichloropropene; trans-3-Chloro-2-propene-1-ol; cis-3-Chloro-2-propene-1-ol; trans-3-Chloroallyl aldehyde; trans-3-Chloroacrylic acid; cis-3-Chloroacrylic acid; 1,2-Dichloroethane; 2-Chloroethanol; Chloroacetaldehyde; Chloroacetic acid; Tetrachloroethene; Trichloroethene; trans-1,2-Dichloroethene; cis-1,2-Dichloroethene; Vinyl chloride; Trichloroethanol; TCE epoxide; Dichloroacetate; Trichloroacetate; Chloral; cis-3-Chloroallyl aldehyde; 1,1,1-Trichloroethane; 1,1-Dichloroethane; Chloroethane; Chloroethylene oxide; 2-Hydroxyethyl-CoM; 2-Chloro-2-hydroxyethyl-CoM

[Related pathways]
* Pyruvate metabolism; Glyoxylate and dicarboxylate metabolism; Methane metabolism
